Lipoprotein biosynthesis (N-acyl transfer) in Arachidicoccus ginsenosidivorans

Class: Protein modification. Proteins placed by automatic annotation (unreviewed entries).

Member: apolipoprotein N-acyltransferase (EC 2.3.1.269). Genes: lnt (FSB73_05855, A0A5B8VJX7), lnt (FSB73_19635, A0A5B8VPI5)
  N-terminal S-1,2-diacyl-sn-glyceryl-L-cysteinyl-[lipoprotein] + a glycerophospholipid = N-acyl-S-1,2-diacyl-sn-glyceryl-L-cysteinyl-[lipoprotein] + a 2-acyl-sn-glycero-3-phospholipid + H(+) [RHEA:48228]
